# Homologous recombination - Corynebacterium kroppenstedtii
KEGG pathway ckp03440
Organism: Corynebacterium kroppenstedtii (Prokaryotes > Bacteria > Actinomycetota > Corynebacterium)
Derived from the reference map by orthology, which does not show that the pathway is active here.
Class: Genetic Information Processing > Replication and repair

Homologous recombination (HR) is essential for the accurate repair of DNA double-strand breaks (DSBs), potentially lethal lesions. HR takes place in the late S-G2 phase of the cell cycle and involves the generation of a single-stranded region of DNA, followed by strand invasion, formation of a Holliday junction, DNA synthesis using the intact strand as a template, branch migration and resolution. It is investigated that RecA/Rad51 family proteins play a central role. The breast cancer susceptibility protein Brca2 and the RecQ helicase BLM (Bloom syndrome mutated) are tumor suppressors that maintain genome integrity, at least in part, through HR.

## Genes
  ssb (ckrop_2081): Single-stranded DNA-binding protein [K03111]
  ckrop_1624: putative single-stranded DNA-binding protein [K03111]
  ckrop_0002: DNA replication and repair protein RecF [K03629]
  ckrop_1318: DNA repair protein RecO [K03584]
  ckrop_0142: recombination protein [K06187]
  ckrop_1113: recombinase A [K03553]
  ckrop_1030: holliday junction DNA helicase [K03550]
  ckrop_1029: holliday junction DNA helicase [K03551; EC 5.6.2.4]
  ckrop_1031: crossover junction endodeoxyribonuclease [K01159; EC 3.1.21.10]
  ckrop_1202: ATP-dependent DNA helicase [K03655; EC 5.6.2.4]
  ckrop_0767: DNA polymerase III, alpha subunit [K02337; EC 2.7.7.7]
  ckrop_0001: DNA polymerase III, beta subunit [K02338; EC 2.7.7.7]
  dnaX (ckrop_0144): DNA polymerase III, gamma and tau subunit [K02343; EC 2.7.7.7]
  holA (ckrop_1345): DNA polymerase III delta subunit [K02340; EC 2.7.7.7]
  ckrop_1976: DNA polymerase III, delta' subunit [K02341; EC 2.7.7.7]
  ckrop_0177: DNA polymerase III, epsilon subunit [K02342; EC 2.7.7.7]
  ckrop_0715: hypothetical protein [K02342; EC 2.7.7.7]
  ckrop_0779: hypothetical protein [K02342; EC 2.7.7.7]
  ckrop_1230: putative DNA polymerase III epsilon subunit [K02342; EC 2.7.7.7]
  ckrop_1257: DNA polymerase III, epsilon subunit [K02342; EC 2.7.7.7]
  ckrop_0983: primosomal protein N' [K04066; EC 5.6.2.4]
